S-adenosyl-L-methionine biosynthesis in Flavihumibacter solisilvae

Class: Amino-acid biosynthesis. Proteins placed by automatic annotation (unreviewed entries).

Sub-pathway: S-adenosyl-L-methionine from L-methionine
Step 1 of 1: methionine adenosyltransferase (EC 2.5.1.6). Genes: metK (OI18_09170, A0A0C1L6C4)
  L-methionine + ATP + H2O = S-adenosyl-L-methionine + phosphate + diphosphate [RHEA:21080]
